A KEGG organism pathway
Organism: Peromyscus leucopus (white-footed mouse) (Eukaryotes > Animals > Mammals > Rodents)
The steps and any description are KEGG's general ones. This genome's genes are matched to them by orthology.

[Reaction sequence 1]
Step 1: L-Lysine => N6-(L-1,3-Dicarboxypropyl)-L-lysine. N6-(L-1,3-Dicarboxypropyl)-L-lysine + NADP+ + H2O <=> L-Lysine + 2-Oxoglutarate + NADPH + H+ (R00716, EC 1.5.1.8). Catalysed by alpha-aminoadipic semialdehyde synthase: Aass (114695606).
Step 2: N6-(L-1,3-Dicarboxypropyl)-L-lysine <=> L-2-Aminoadipate 6-semialdehyde. N6-(L-1,3-Dicarboxypropyl)-L-lysine + NAD+ + H2O <=> L-Glutamate + L-2-Aminoadipate 6-semialdehyde + NADH + H+ (R02313, EC 1.5.1.9). Catalysed by alpha-aminoadipic semialdehyde synthase: Aass.
Step 3: L-2-Aminoadipate 6-semialdehyde => L-2-Aminoadipate. L-2-Aminoadipate 6-semialdehyde + NAD+ + H2O <=> L-2-Aminoadipate + NADH + H+ (R03102, EC 1.2.1.31). Catalysed by aldehyde dehydrogenase family 7 member A1: Aldh7a1 (114706088). Alternatively: L-2-Aminoadipate 6-semialdehyde + NADP+ + H2O <=> L-2-Aminoadipate + NADPH + H+ (R03103, EC 1.2.1.31). Catalysed by aldehyde dehydrogenase family 7 member A1: Aldh7a1.
Step 4: L-2-Aminoadipate <=> 2-Oxoadipate. L-2-Aminoadipate + 2-Oxoglutarate <=> 2-Oxoadipate + L-Glutamate (R01939, EC 2.6.1.39). Catalysed by kynurenine/2-aminoadipate aminotransferase: Aadat (114701105).
Step 5: 2-Oxoadipate + Enzyme N6-(lipoyl)lysine => [Dihydrolipoyllysine-residue succinyltransferase] S-glutaryldihydrolipoyllysine. 2-Oxoadipate + Enzyme N6-(lipoyl)lysine <=> [Dihydrolipoyllysine-residue succinyltransferase] S-glutaryldihydrolipoyllysine + CO2 (R01940, EC 1.2.4.-). Catalysed by 2-oxoadipate dehydrogenase E1 component: Dhtkd1 (114708434). Alternatively: 2-Oxoadipate + Thiamin diphosphate <=> 4-Carboxy-1-hydroxybutyryl-ThPP + CO2 (R13166, EC 1.2.4.-). Catalysed by 2-oxoadipate dehydrogenase E1 component: Dhtkd1. Then: 4-Carboxy-1-hydroxybutyryl-ThPP + Enzyme N6-(lipoyl)lysine <=> [Dihydrolipoyllysine-residue succinyltransferase] S-glutaryldihydrolipoyllysine + Thiamin diphosphate (R13167, EC 1.2.4.-). Catalysed by 2-oxoadipate dehydrogenase E1 component: Dhtkd1.
Step 6: [Dihydrolipoyllysine-residue succinyltransferase] S-glutaryldihydrolipoyllysine => Glutaryl-CoA. Glutaryl-CoA + Enzyme N6-(dihydrolipoyl)lysine <=> CoA + [Dihydrolipoyllysine-residue succinyltransferase] S-glutaryldihydrolipoyllysine (R02571, EC 2.3.1.61). Catalysed by 2-oxoglutarate dehydrogenase E2 component (dihydrolipoamide succinyltransferase): Dlst (114698091).
Alternative to steps 5-6: 2-Oxoadipate => Glutaryl-CoA. 2-Oxoadipate + CoA + NAD+ <=> Glutaryl-CoA + CO2 + NADH + H+ (R01933, EC 1.2.1.-). Catalysed by dihydrolipoyl dehydrogenase: Dld (114708456); 2-oxoglutarate dehydrogenase E2 component (dihydrolipoamide succinyltransferase): Dlst; 2-oxoadipate dehydrogenase E1 component: Dhtkd1.
Step 7: New starting compound: Enzyme N6-(dihydrolipoyl)lysine => Enzyme N6-(lipoyl)lysine. Enzyme N6-(dihydrolipoyl)lysine + NAD+ <=> Enzyme N6-(lipoyl)lysine + NADH + H+ (R07618, EC 1.8.1.4). Catalysed by dihydrolipoyl dehydrogenase: Dld.
Step 8: From the product of step 6: Glutaryl-CoA => Crotonoyl-CoA. Glutaryl-CoA + Electron-transferring flavoprotein <=> Crotonoyl-CoA + Reduced electron-transferring flavoprotein + CO2 (R02488, EC 1.3.8.6). Catalysed by glutaryl-CoA dehydrogenase: Gcdh (114687085), 114688976.
Step 9: Crotonoyl-CoA => (S)-3-Hydroxybutanoyl-CoA. (S)-3-Hydroxybutanoyl-CoA <=> Crotonoyl-CoA + H2O (R03026, EC 4.2.1.17). Catalysed by enoyl-CoA hydratase: Echs1 (114693360); enoyl-CoA hydratase / 3-hydroxyacyl-CoA dehydrogenase / 3,2-trans-enoyl-CoA isomerase: Ehhadh (114684255), 114684664, 114687893; enoyl-CoA hydratase / long-chain 3-hydroxyacyl-CoA dehydrogenase: Hadha (114696488).
Step 10: (S)-3-Hydroxybutanoyl-CoA <=> Acetoacetyl-CoA. (S)-3-Hydroxybutanoyl-CoA + NAD+ <=> Acetoacetyl-CoA + NADH + H+ (R01975, EC 1.1.1.35). Catalysed by 3-hydroxyacyl-CoA dehydrogenase: Hadh (114682849); enoyl-CoA hydratase / 3-hydroxyacyl-CoA dehydrogenase / 3,2-trans-enoyl-CoA isomerase: Ehhadh, 114684664, 114687893.

[Further reactions]
Acetoacetyl-CoA => Acetyl-CoA. 2 Acetyl-CoA <=> CoA + Acetoacetyl-CoA (R00238, EC 2.3.1.9). Catalysed by acetyl-CoA C-acetyltransferase: Acat1 (114690279), 114691377, 114691378.
L-Pipecolate => (S)-2,3,4,5-Tetrahydropyridine-2-carboxylate. L-Pipecolate + Oxygen <=> (S)-2,3,4,5-Tetrahydropyridine-2-carboxylate + Hydrogen peroxide (R02204, EC 1.5.3.7). Catalysed by sarcosine oxidase / L-pipecolate oxidase: Pipox (114691481).
Protein lysine => Procollagen 5-hydroxy-L-lysine. Protein lysine + 2-Oxoglutarate + Oxygen <=> Procollagen 5-hydroxy-L-lysine + Succinate + CO2 (R03376, EC 1.14.11.4). Catalysed by procollagen-lysine,2-oxoglutarate 5-dioxygenase 1: Plod1 (114685521); procollagen-lysine,2-oxoglutarate 5-dioxygenase 2: Plod2 (114690955); lysyl hydroxylase/galactosyltransferase/glucosyltransferase: Plod3 (114710313).
Procollagen 5-hydroxy-L-lysine => 5-(D-Galactosyloxy)-L-lysine-procollagen. UDP-alpha-D-galactose + Procollagen 5-hydroxy-L-lysine <=> UDP + 5-(D-Galactosyloxy)-L-lysine-procollagen (R03380, EC 2.4.1.50). Catalysed by collagen beta-1,O-galactosyltransferase: Colgalt1 (114682092); lysyl hydroxylase/galactosyltransferase/glucosyltransferase: Plod3.
L-Hydroxylysine => 5-Phosphooxy-L-lysine. GTP + L-Hydroxylysine <=> GDP + 5-Phosphooxy-L-lysine (R03378, EC 2.7.1.81). Catalysed by hydroxylysine kinase: Hykk (114690298).
5-Phosphooxy-L-lysine => L-2-Aminoadipate 6-semialdehyde. 5-Phosphooxy-L-lysine + H2O <=> L-2-Aminoadipate 6-semialdehyde + Ammonia + Orthophosphate (R10270, EC 4.2.3.134). Catalysed by 5-phosphonooxy-L-lysine phospho-lyase: Phykpl (114683057).
Protein lysine => Protein N6-methyl-L-lysine. Protein lysine + S-Adenosyl-L-methionine <=> Protein N6-methyl-L-lysine + S-Adenosyl-L-homocysteine (R03875, EC 2.1.1.354, 2.1.1.355, 2.1.1.356, 2.1.1.357, 2.1.1.359, 2.1.1.360, 2.1.1.361, 2.1.1.364, 2.1.1.367, 2.1.1.370, 2.1.1.371, 2.1.1.60). Catalysed by [histone H3]-lysine9 N-methyltransferase (ecotropic virus integration site 1 protein): Mecom (114695325); [histone H3]-lysine4 N-trimethyltransferase ASH1L: Ash1l (114707881); [histone H3]-lysine4 N-trimethyltransferase MLL1: Kmt2a (114691187); [histone H3]-lysine4 N-trimethyltransferase MLL2: Kmt2d (114708576); [histone H3]-lysine4 N-trimethyltransferase MLL3: Kmt2c (114700061); [histone H3]-lysine4 N-trimethyltransferase MLL5: Kmt2e (114681829); [histone H3]-lysine9 N-trimethyltransferase SUV39H: 114686373, 114701015, Suv39h1 (114701306), Suv39h2 (114710826); [histone H3]-lysine9 N-trimethyltransferase EHMT: Ehmt1 (114692754), Ehmt2 (114705861); [histone H3]-lysine4 N-trimethyltransferase SETD1: Setd1a (114704387), Setd1b (114704545); [histone H3]-lysine36 N-trimethyltransferase: Setd2 (114705174); [histone H3]-lysine36 N-dimethyltransferase NSD2: 114683890, Nsd2 (114694059); [histone H3]-lysine4 N-dimethyltransferase / [histone H3]-lysine27 N-dimethyltransferase: Nsd3 (114681351); [histone H3]-lysine4/36 N-trimethyltransferase SMYD: Smyd1 (114685578), Smyd3 (114690645), Smyd2 (114698221); [histone H3]-lysine79 N-trimethyltransferase: Dot1l (114686509); [histone H4]-lysine20 N-methyltransferase SETD8: 114686055, Kmt5a (114704516); [histone H3]-lysine27 N-trimethyltransferase EZH2: Ezh2 (114698004); [histone H3]-lysine4 N-methyltransferase: Setd7 (114695856); [histone H3]-lysine9 N-trimethyltransferase PRDM2: Prdm2 (114700854); [histone H3]-lysine36 N-dimethyltransferase SETMAR: 114691976; [histone H3]-lysine4 N-trimethyltransferase MLL4: Kmt2b (114681635); [histone H3]-lysine36 N-dimethyltransferase NSD1: Nsd1 (114689293); [histone H3]-lysine27 N-trimethyltransferase EZH1: Ezh1 (114682787); [histone H3]-lysine9 N-trimethyltransferase SETDB2: Setdb2 (114693839); calmodulin-lysine N-methyltransferase: Camkmt (114709046); [histone H4]-lysine20 N-methyltransferase PRDM6: Prdm6 (114694780); [histone H3]-lysine4 N-trimethyltransferase PRDM7/9: Prdm9 (114691324); [histone H3]-lysine9 N-methyltransferase: Prdm16 (114708286).
Protein N6-methyl-L-lysine => Protein N6,N6-dimethyl-L-lysine. S-Adenosyl-L-methionine + Protein N6-methyl-L-lysine <=> S-Adenosyl-L-homocysteine + Protein N6,N6-dimethyl-L-lysine (R04866, EC 2.1.1.354, 2.1.1.355, 2.1.1.356, 2.1.1.357, 2.1.1.359, 2.1.1.360, 2.1.1.362, 2.1.1.370, 2.1.1.371, 2.1.1.60). Catalysed by [histone H3]-lysine4 N-trimethyltransferase ASH1L: Ash1l; [histone H3]-lysine4 N-trimethyltransferase MLL1: Kmt2a; [histone H3]-lysine4 N-trimethyltransferase MLL2: Kmt2d; [histone H3]-lysine4 N-trimethyltransferase MLL3: Kmt2c; [histone H3]-lysine4 N-trimethyltransferase MLL5: Kmt2e; [histone H3]-lysine9 N-trimethyltransferase SUV39H: 114686373, 114701015, Suv39h1, Suv39h2; [histone H3]-lysine9 N-trimethyltransferase EHMT: Ehmt1, Ehmt2; [histone H3]-lysine4 N-trimethyltransferase SETD1: Setd1a, Setd1b; [histone H3]-lysine36 N-trimethyltransferase: Setd2; [histone H3]-lysine36 N-dimethyltransferase NSD2: 114683890, Nsd2; [histone H3]-lysine4 N-dimethyltransferase / [histone H3]-lysine27 N-dimethyltransferase: Nsd3; [histone H3]-lysine4/36 N-trimethyltransferase SMYD: Smyd1, Smyd3, Smyd2; [histone H3]-lysine79 N-trimethyltransferase: Dot1l; [histone H4]-N-methyl-L-lysine20 N-methyltransferase: Kmt5c (114687711), Kmt5b (114694607); [histone H3]-lysine27 N-trimethyltransferase EZH2: Ezh2; [histone H3]-lysine9 N-trimethyltransferase PRDM2: Prdm2; [histone H3]-lysine36 N-dimethyltransferase SETMAR: 114691976; [histone H3]-lysine4 N-trimethyltransferase MLL4: Kmt2b; [histone H3]-lysine36 N-dimethyltransferase NSD1: Nsd1; [histone H3]-lysine27 N-trimethyltransferase EZH1: Ezh1; [histone H3]-lysine9 N-trimethyltransferase SETDB2: Setdb2; calmodulin-lysine N-methyltransferase: Camkmt; [histone H3]-lysine4 N-trimethyltransferase PRDM7/9: Prdm9.
Protein N6,N6-dimethyl-L-lysine => Protein N6,N6,N6-trimethyl-L-lysine. S-Adenosyl-L-methionine + Protein N6,N6-dimethyl-L-lysine <=> S-Adenosyl-L-homocysteine + Protein N6,N6,N6-trimethyl-L-lysine (R04867, EC 2.1.1.354, 2.1.1.355, 2.1.1.356, 2.1.1.359, 2.1.1.360, 2.1.1.366, 2.1.1.60). Catalysed by [histone H3]-lysine4 N-trimethyltransferase ASH1L: Ash1l; [histone H3]-lysine4 N-trimethyltransferase MLL1: Kmt2a; [histone H3]-lysine4 N-trimethyltransferase MLL2: Kmt2d; [histone H3]-lysine4 N-trimethyltransferase MLL3: Kmt2c; [histone H3]-lysine4 N-trimethyltransferase MLL5: Kmt2e; [histone H3]-lysine9 N-trimethyltransferase SUV39H: 114686373, 114701015, Suv39h1, Suv39h2; [histone H3]-lysine9 N-trimethyltransferase EHMT: Ehmt1, Ehmt2; [histone H3]-N6,N6-dimethyl-lysine9 N-methyltransferase: Setdb1 (114682368); [histone H3]-lysine4 N-trimethyltransferase SETD1: Setd1a, Setd1b; [histone H3]-lysine36 N-trimethyltransferase: Setd2; [histone H3]-lysine36 N-dimethyltransferase NSD2: 114683890, Nsd2; [histone H3]-lysine4 N-dimethyltransferase / [histone H3]-lysine27 N-dimethyltransferase: Nsd3; [histone H3]-lysine4/36 N-trimethyltransferase SMYD: Smyd1, Smyd3, Smyd2; [histone H3]-lysine79 N-trimethyltransferase: Dot1l; [histone H3]-lysine27 N-trimethyltransferase EZH2: Ezh2; [histone H3]-lysine9 N-trimethyltransferase PRDM2: Prdm2; [histone H3]-lysine4 N-trimethyltransferase MLL4: Kmt2b; [histone H3]-lysine36 N-dimethyltransferase NSD1: Nsd1; [histone H3]-lysine27 N-trimethyltransferase EZH1: Ezh1; [histone H3]-lysine9 N-trimethyltransferase SETDB2: Setdb2; calmodulin-lysine N-methyltransferase: Camkmt; [histone H3]-lysine4 N-trimethyltransferase PRDM7/9: Prdm9.
N6,N6,N6-Trimethyl-L-lysine => (3S)-3-Hydroxy-N6,N6,N6-trimethyl-L-lysine. N6,N6,N6-Trimethyl-L-lysine + 2-Oxoglutarate + Oxygen <=> (3S)-3-Hydroxy-N6,N6,N6-trimethyl-L-lysine + Succinate + CO2 (R03451, EC 1.14.11.8). Catalysed by trimethyllysine dioxygenase: Tmlhe (114706214).
4-Trimethylammoniobutanal => 4-Trimethylammoniobutanoate. 4-Trimethylammoniobutanal + NAD+ + H2O <=> 4-Trimethylammoniobutanoate + NADH + H+ (R03283, EC 1.2.1.3, 1.2.1.47). Catalysed by aldehyde dehydrogenase (NAD+): Aldh2 (114681892), Aldh3a2 (114683273), Aldh1b1 (114684962), Aldh16a1 (114687173); aldehyde dehydrogenase family 9 member A1: Aldh9a1 (114689914), 114694603, 114695271; aldehyde dehydrogenase family 7 member A1: Aldh7a1.
4-Trimethylammoniobutanoate => Carnitine. 4-Trimethylammoniobutanoate + 2-Oxoglutarate + Oxygen <=> Carnitine + Succinate + CO2 (R02397, EC 1.14.11.1). Catalysed by gamma-butyrobetaine dioxygenase: Bbox1 (114702106).

[Compounds on the reference map, across all species]
Acetyl-CoA; 2-Oxoglutarate; Glycine; Succinate; L-Lysine; Thiamin diphosphate; Butanoyl-CoA; Acetoacetate; 2-Oxoadipate; Acetoacetyl-CoA; L-Pipecolate; 5-Aminopentanoate; N6-(L-1,3-Dicarboxypropyl)-L-lysine; (S)-2,3,4,5-Tetrahydropyridine-2-carboxylate; Carnitine; Glutarate; Glutaryl-CoA; D-Lysine; Crotonoyl-CoA; L-2-Aminoadipate; 5-Aminopentanamide; (R)-2-Hydroxyglutarate; (3S)-3,6-Diaminohexanoate; (S)-3-Hydroxybutanoyl-CoA; 4-Trimethylammoniobutanal; 4-Trimethylammoniobutanoate; (3S,5S)-3,5-Diaminohexanoate; Procollagen 5-hydroxy-L-lysine; (3S)-3-Hydroxy-N6,N6,N6-trimethyl-L-lysine; Cadaverine; Protein lysine; N6-Acetyl-L-lysine; 5-Acetamidopentanoate; (S)-2-Hydroxyglutarate; 6-Amino-2-oxohexanoate; 5-Oxopentanoate; 5-Phosphooxy-L-lysine; (S)-5-Amino-3-oxohexanoic acid; N6,N6,N6-Trimethyl-L-lysine; D-Lysopine; L-2-Aminoadipate 6-semialdehyde; Delta1-Piperideine-2-carboxylate; 5-(D-Galactosyloxy)-L-lysine-procollagen; (2R,5S)-2,5-Diaminohexanoate; L-3-Aminobutyryl-CoA; Protein N6-methyl-L-lysine; Protein N6,N6-dimethyl-L-lysine; Protein N6,N6,N6-trimethyl-L-lysine; 6-Acetamido-2-oxohexanoate; 2-Amino-5-oxohexanoate; [Dihydrolipoyllysine-residue succinyltransferase] S-glutaryldihydrolipoyllysine; 5-Aminopentanal; Enzyme N6-(lipoyl)lysine; Enzyme N6-(dihydrolipoyl)lysine; L-Hydroxylysine; 4-Carboxy-1-hydroxybutyryl-ThPP

The pathway described above: Lysine degradation - Peromyscus leucopus (white-footed mouse)
KEGG pathway pleu00310
Class: Metabolism > Amino acid metabolism

[Modules complete in this genome]
Lysine degradation, lysine => saccharopine => acetoacetyl-CoA (M00032)

[Related pathways]
Citrate cycle (TCA cycle); Biotin metabolism
